Glycosaminoglycan degradation - Latimeria chalumnae (coelacanth)
KEGG pathway lcm00531
Organism: Latimeria chalumnae (coelacanth) (Eukaryotes > Animals > Fishes > Coelacanthiformes)
Projected from a reference pathway through KEGG orthologs, so not all of it need apply to this organism.
Class: Metabolism > Glycan biosynthesis and metabolism

Heparan sulfate degradation (module M00078, complete in this genome)
Step 1: Heparan sulfate <=> (GlcA)2 (GlcN)1 (GlcNAc)1 (LIdoA)1 (S)4. Heparan sulfate + H2O <=> Heparan sulfate + G13034 (R07811, EC 3.2.1.166, 3.2.1.-). Catalysed by heparanase: HPSE (102346905); heparanase 2: HPSE2 (102359157).
Step 2: (GlcA)2 (GlcN)1 (GlcNAc)1 (LIdoA)1 (S)4 => (GlcA)2 (GlcN)1 (GlcNAc)1 (LIdoA)1 (S)3. G13034 + H2O <=> G13035 + Sulfate (R07812, EC 3.1.6.13). Catalysed by iduronate 2-sulfatase: IDS (102348043).
Step 3: (GlcA)2 (GlcN)1 (GlcNAc)1 (LIdoA)1 (S)3 => (GlcA)2 (GlcN)1 (GlcNAc)1 (S)3. G13035 + H2O <=> G13036 + L-Iduronic acid (R07813, EC 3.2.1.76). Catalysed by L-iduronidase: IDUA (102360004).
Step 4: (GlcA)2 (GlcN)1 (GlcNAc)1 (S)3 => (GlcA)2 (GlcN)1 (GlcNAc)1 (S)2. G13036 + H2O <=> G13037 + Sulfate (R07814, EC 3.10.1.1). Catalysed by N-sulfoglucosamine sulfohydrolase: SGSH (102349697).
Step 5: (GlcA)2 (GlcN)1 (GlcNAc)1 (S)2 => (GlcA)2 (GlcNAc)2 (S)2. Reaction R07815. No gene is listed for this step.
Step 6: (GlcA)2 (GlcNAc)2 (S)2 => (GlcA)2 (GlcNAc)1 (S)2. G13038 + H2O <=> G13039 + N-Acetyl-D-glucosamine (R07816, EC 3.2.1.50). Catalysed by alpha-N-acetylglucosaminidase: NAGLU (102362695).
Step 7: (GlcA)2 (GlcNAc)1 (S)2 => (GlcA)2 (GlcNAc)1 (S)1. Reaction R07817. No gene is listed for this step.
Step 8: (GlcA)2 (GlcNAc)1 (S)1 => (GlcA)1 (GlcNAc)1 (S)1. G13040 + H2O <=> G09660 + D-Glucuronate (R07818, EC 3.2.1.31). Catalysed by beta-glucuronidase: GUSB (102367447).
Step 9: (GlcA)1 (GlcNAc)1 (S)1 => (GlcA)1 (GlcNAc)1. G09660 + H2O <=> G02632 + Sulfate (R07819, EC 3.1.6.14). Catalysed by N-acetylglucosamine-6-sulfatase: GNSA (102349411).

Keratan sulfate degradation (module M00079, complete in this genome)
Step 1: Keratan sulfate => (Gal)2 (GlcNAc)2 (S)3. Reaction R07805. No gene is listed for this step.
Step 2: (Gal)2 (GlcNAc)2 (S)3 => (Gal)2 (GlcNAc)2 (S)2. G01945 + H2O <=> G01977 + Sulfate (R07806, EC 3.1.6.4). Catalysed by N-acetylgalactosamine-6-sulfatase: GALNS (102351372).
Step 3: (Gal)2 (GlcNAc)2 (S)2 => (Gal)1 (GlcNAc)2 (S)2. G01977 + H2O <=> G13073 + D-Galactose (R07807, EC 3.2.1.23). Catalysed by beta-galactosidase: GLB1 (102357279).
Step 4: (Gal)1 (GlcNAc)2 (S)2 => (Gal)1 (GlcNAc)2 (S)1. G13073 + H2O <=> G13074 + Sulfate (R07808, EC 3.1.6.14). Catalysed by N-acetylglucosamine-6-sulfatase: GNSA.
Step 5: (Gal)1 (GlcNAc)2 (S)1 => (Gal)1 (GlcNAc)1 (S)1. G13074 + H2O <=> G01391 + N-Acetyl-D-glucosamine (R07809, EC 3.2.1.52). Catalysed by hexosaminidase: HEXB (102348190).
* Alternative to steps 4-5: (Gal)1 (GlcNAc)2 (S)2 => (Gal)1 (GlcNAc)1 (S)1. G13073 + H2O <=> G01391 + N-Acetyl-D-glucosamine 6-sulfate (R07810, EC 3.2.1.52). Catalysed by hexosaminidase: HEXB.

Dermatan sulfate degradation (module M00076, complete in this genome)
Step 1: Dermatan sulfate => (GalNAc)2 (GlcA)1 (LIdoA)1 (S)3. Reaction R07820. No gene is listed for this step.
Step 2: (GalNAc)2 (GlcA)1 (LIdoA)1 (S)3 => (GalNAc)2 (GlcA)1 (LIdoA)1 (S)2. G13041 + H2O <=> G13042 + Sulfate (R07821, EC 3.1.6.13). Catalysed by iduronate 2-sulfatase: IDS.
Step 3: (GalNAc)2 (GlcA)1 (LIdoA)1 (S)2 => (GalNAc)2 (GlcA)1 (S)2. G13042 + H2O <=> G12336 + L-Iduronic acid (R07822, EC 3.2.1.76). Catalysed by L-iduronidase: IDUA.
Step 4: (GalNAc)2 (GlcA)1 (S)2 => (GalNAc)2 (GlcA)1 (S)1. G12336 + H2O <=> G13043 + Sulfate (R07823, EC 3.1.6.12). Catalysed by arylsulfatase B: ARSB (102353782).
Step 5: (GalNAc)2 (GlcA)1 (S)1 => DWA-2. G13043 + H2O <=> DWA-2 + N-Acetylgalactosamine (R07824, EC 3.2.1.35). Catalysed by hyaluronoglucosaminidase: HYAL2 (102345611), 102349128, HYAL4 (102354923), HYAL6 (102356817), 102358134, 102358666.

Further reactions
* (GalNAc)2 (GlcA)1 (S)2 => DWA-2. G12336 + H2O <=> DWA-2 + N-Acetylgalactosamine 4-sulfate (R07825, EC 3.2.1.35). Catalysed by hyaluronoglucosaminidase: HYAL2, 102349128, HYAL4, HYAL6, 102358134, 102358666.
* Hyaluronic acid => (GlcA)2 (GlcNAc)2. Hyaluronic acid + H2O <=> Hyaluronic acid + G00526 (R10905, EC 3.2.1.35). Catalysed by hyaluronoglucosaminidase: HYAL2, 102349128, HYAL4, HYAL6, 102358134, 102358666.
* (GlcA)2 (GlcNAc)2 => (GlcA)1 (GlcNAc)2. G00526 + H2O <=> G00711 + D-Glucuronate (R10830, EC 3.2.1.31). Catalysed by beta-glucuronidase: GUSB.

Modules complete in this genome
* Dermatan sulfate degradation (M00076)
* Chondroitin sulfate degradation (M00077)
* Heparan sulfate degradation (M00078)
* Keratan sulfate degradation (M00079)
